Pentose phosphate pathway in Rubripirellula amarantea

Class: Carbohydrate degradation. Proteins placed by automatic annotation (unreviewed entries).

Sub-pathway: D-glyceraldehyde 3-phosphate and beta-D-fructose 6-phosphate from D-ribose 5-phosphate and D-xylulose 5-phosphate (non-oxidative stage)
Step 2 of 3: transaldolase (EC 2.2.1.2). Genes: tal (Pla22_17460, A0A5C5WVF6)
  D-sedoheptulose 7-phosphate + D-glyceraldehyde 3-phosphate = D-erythrose 4-phosphate + beta-D-fructose 6-phosphate [RHEA:17053]

Sub-pathway: D-ribulose 5-phosphate from D-glucose 6-phosphate (oxidative stage)
Step 1 of 3: glucose-6-phosphate dehydrogenase (NADP(+)) (EC 1.1.1.49); glucose-6-phosphate dehydrogenase [NAD(P)(+)] (EC 1.1.1.363). Genes: zwf (Pla22_30280, A0A5C5WI97)
  D-glucose 6-phosphate + NADP(+) = 6-phospho-D-glucono-1,5-lactone + NADPH + H(+) [RHEA:15841]
Step 2 of 3: 6-phosphogluconolactonase (EC 3.1.1.31). Genes: pgl_2 (Pla22_28220, A0A5C5WWS5)
  6-phospho-D-glucono-1,5-lactone + H2O = 6-phospho-D-gluconate + H(+) [RHEA:12556]
Step 3 of 3: phosphogluconate dehydrogenase (NADP(+)-dependent, decarboxylating) (EC 1.1.1.44). Genes: gndA (Pla22_19460, A0A5C5WTP8)
  6-phospho-D-gluconate + NADP(+) = D-ribulose 5-phosphate + CO2 + NADPH [RHEA:10116]
